Protein lipoylation via endogenous pathway in Porphyromonas endodontalis ATCC 35406

Class: Protein modification. Proteins placed by automatic annotation (unreviewed entries).

Sub-pathway: protein N(6)-(lipoyl)lysine from octanoyl-[acyl-carrier-protein]
Step 1 of 2: lipoyl(octanoyl) transferase (EC 2.3.1.181). Genes: lipB (POREN0001_0137, C3JBZ9)
  octanoyl-[ACP] + L-lysyl-[protein] = N(6)-octanoyl-L-lysyl-[protein] + holo-[ACP] + H(+) [RHEA:17665]
Step 2 of 2: lipoyl synthase (EC 2.8.1.8). Genes: lipA (POREN0001_0683, C3JCZ6)
  [[Fe-S] cluster scaffold protein carrying a second [4Fe-4S](2+) cluster] + N(6)-octanoyl-L-lysyl-[protein] + 2 oxidized [2Fe-2S]-[ferredoxin] + 2 S-adenosyl-L-methionine + 4 H(+) = [[Fe-S] cluster scaffold protein] + N(6)-[(R)-dihydrolipoyl]-L-lysyl-[protein] + 4 Fe(3+) + 2 hydrogen sulfide + 2 5'-deoxyadenosine + 2 L-methionine + 2 reduced [2Fe-2S]-[ferredoxin] [RHEA:16585]
